Chondroitin sulfate biosynthesis in Ornithorhynchus anatinus

Class: Glycan metabolism. Proteins placed by automatic annotation (unreviewed entries).

Member: protein xylosyltransferase (EC 2.4.2.26). Genes: ENSOANG00000009533.3 (F6TSV5), XYLT2 (A0A6I8PP78)
  L-seryl-[protein] + UDP-alpha-D-xylose = 3-O-(beta-D-xylosyl)-L-seryl-[protein] + UDP + H(+) [RHEA:50192]
